EMBL GEMs Alteromonas australica H 17: Lipopolysaccharide Biosynthesis / Recycling
Organism: Alteromonas australica H 17
39 reactions and 27 genes.
The model file names no subsystems; reactions are grouped by the subsystem or pathway that their identifiers have in BiGG, VMH, KEGG or MetaCyc, so a group may be only a fragment of its pathway.

1. KDO(2)-lipid IV A transport via ABC system (periplasm to extracellular) (K2L4Aabctex)
   ATP [cytosol] + H2O [cytosol] + KDO(2)-lipid IV(A) [periplasm] -> ADP [cytosol] + H+ [cytosol] + Phosphate [cytosol] + KDO(2)-lipid IV(A) [extracellular space]
   Genes: lptB and lptA and lptC and lptF and lptG

2. 3-deoxy -D-manno-octulosonic -acid 8-phosphate synthase (KDOPS), EC 2.5.1.55
   D-Arabinose 5-phosphate + H2O + Phosphoenolpyruvate -> 3-Deoxy-D-manno-octulosonate 8-phosphate + Phosphate  (cytosol)
   Genes: kdsA

3. 3-deoxy-manno-octulosonate-8-phosphatase (KDOPP), EC 3.1.3.45
   H2O + 3-Deoxy-D-manno-octulosonate 8-phosphate -> 3-Deoxy-D-manno-2-octulosonate + Phosphate  (cytosol)
   Genes: kdsC

4. 3-deoxy-manno-octulosonate cytidylyltransferase (KDOCT2), EC 2.7.7.38
   CTP + 3-Deoxy-D-manno-2-octulosonate -> CMP-3-deoxy-D-manno-octulosonate + Diphosphate  (cytosol)
   Genes: kdsB

5. 3-deoxy-D-manno-octulosonic acid transferase (MOAT), EC 2.4.99.12
   CMP-3-deoxy-D-manno-octulosonate + 2,3,2'3'-Tetrakis(beta-hydroxymyristoyl)-D-glucosaminyl-1,6-beta-D-glucosamine 1,4'-bisphosphate -> CMP + H+ + KDO-lipid IV(A)  (cytosol)
   Genes: EP13_RS01970

6. 3-deoxy-D-manno-octulosonic acid transferase (MOAT2), EC 2.4.99.13
   CMP-3-deoxy-D-manno-octulosonate + KDO-lipid IV(A) -> CMP + H+ + KDO(2)-lipid IV(A)  (cytosol)
   Genes: EP13_RS01970

7. Endotoxin Synthesis (lauroyl transferase) (EDTXS1), EC 2.3.1.241
   Dodecanoyl-ACP (n-C12:0ACP) + KDO(2)-lipid IV(A) -> Acyl carrier protein + KDO(2)-lipid IV(A) with laurate  (cytosol)
   Genes: lpxL

8. UDP-N-acetylglucosamine acyltransferase (UAGAAT), EC 2.3.1.129
   (R)-3-Hydroxytetradecanoyl-[acyl-carrier protein] + UDP-N-acetyl-D-glucosamine <-> Acyl carrier protein + UDP-3-O-(3-hydroxytetradecanoyl)-N-acetylglucosamine  (cytosol)
   Genes: lpxA or (lpxA and acpP)

9. UDP-3-O-acetylglucosamine deacetylase (UHGADA), EC 3.5.1.108
   H2O + UDP-3-O-(3-hydroxytetradecanoyl)-N-acetylglucosamine -> Acetate + UDP-3-O-(3-hydroxytetradecanoyl)-D-glucosamine  (cytosol)
   Genes: lpxC

10. UDP-3-O-(3-hydroxymyristoyl)glucosamine acyltransferase (U23GAAT), EC 2.3.1.191
   (R)-3-Hydroxytetradecanoyl-[acyl-carrier protein] + UDP-3-O-(3-hydroxytetradecanoyl)-D-glucosamine -> Acyl carrier protein + H+ + UDP-2,3-bis(3-hydroxytetradecanoyl)glucosamine  (cytosol)
   Genes: lpxD

11. Lipid A disaccaride synthase (LPADSS), EC 2.4.1.182
   2,3-Bis(3-hydroxytetradecanoyl)-beta-D-glucosaminyl 1-phosphate + UDP-2,3-bis(3-hydroxytetradecanoyl)glucosamine -> H+ + Lipid A Disaccharide + UDP  (cytosol)
   Genes: lpxB

12. Tetraacyldisaccharide 4'kinase (TDSK), EC 2.7.1.130
   ATP + Lipid A Disaccharide -> ADP + H+ + 2,3,2'3'-Tetrakis(beta-hydroxymyristoyl)-D-glucosaminyl-1,6-beta-D-glucosamine 1,4'-bisphosphate  (cytosol)
   Genes: lpxK

13. UDP-sugar hydrolase (USHD), EC 3.6.1.54
   H2O + UDP-2,3-bis(3-hydroxytetradecanoyl)glucosamine -> 2 H+ + 2,3-Bis(3-hydroxytetradecanoyl)-beta-D-glucosaminyl 1-phosphate + UMP  (cytosol)
   Genes: lpxH or EP13_RS12500

14. Endotoxin Synthesis (myristoyl transferase) (EDTXS2), EC 2.3.1.243
   KDO(2)-lipid IV(A) with laurate + Myristoyl-ACP (n-C14:0ACP) -> Acyl carrier protein + KDO(2)-lipid (A)  (cytosol)

15. Heptosyltransferase I (LPS core synthesis) (HEPT1), EC 2.4
   ADP-L-glycero-D-manno-heptose + KDO(2)-lipid (A) -> ADP + H+ + Heptosyl-kdo2-lipidA  (cytosol)
   Genes: WP_044055446.1 or WP_044055733.1

16. Heptosyltransferase II (LPS core synthesis) (HEPT2), EC 2
   ADP-L-glycero-D-manno-heptose + Heptosyl-kdo2-lipidA -> ADP + H+ + Heptosyl-heptosyl-kdo2-lipidA  (cytosol)
   Genes: WP_044055446.1

17. LPS heptose kinase I (LPS core synthesis) (HEPK1)
   ATP + Heptosyl-heptosyl-kdo2-lipidA -> ADP + H+ + Phospho-heptosyl-heptosyl-kdo2-lipidA  (cytosol)

18. Heptosyltransferase III (LPS core synthesis) (HEPT3)
   ADP-L-glycero-D-manno-heptose + Phospho-heptosyl-heptosyl-kdo2-lipidA -> ADP + H+ + Heptosyl-phospho-heptosyl-heptosyl-kdo2-lipidA  (cytosol)
   Genes: WP_044055446.1

19. LPS heptose kinase II (LPS core synthesis) (HEPK2)
   ATP + Heptosyl-phospho-heptosyl-heptosyl-kdo2-lipidA -> ADP + H+ + Phospho-heptosyl-phospho-heptosyl-heptosyl-kdo2-lipidA  (cytosol)

20. 3-deoxy-D-manno-octulosonic acid transferase III (LPS core biosynthesis) (MOAT3C)
   CMP-3-deoxy-D-manno-octulosonate + Phospho-heptosyl-phospho-heptosyl-heptosyl-kdo2-lipidA -> CMP + H+ + Kdo-phospho-heptosyl-phospho-heptosyl-heptosyl-kdo2-lipidA  (cytosol)

21. Rhamnosyltransferase I (LPS core biosynthesis) (RHAT1)
   DTDP-L-rhamnose + Kdo-phospho-heptosyl-phospho-heptosyl-heptosyl-kdo2-lipidA -> DTDP + H+ + Inner core oligosaccharide lipid A (E coli)  (cytosol)

22. Glucosyltransferase I (LPS core synthesis) (GLCTR1)
   Inner core oligosaccharide lipid A (E coli) + UDPglucose -> Glucosyl-inner core oligosaccharide lipid A + H+ + UDP  (cytosol)

23. Galactosyltransferase I (LPS core synthesis) (GALT1)
   Glucosyl-inner core oligosaccharide lipid A + UDPglucose -> Galactosyl-glucosyl-inner core oligosaccharide lipid A + H+ + UDP  (cytosol)

24. Glucosyltransferase II (LPS core synthesis) (GLCTR2)
   Galactosyl-glucosyl-inner core oligosaccharide lipid A + UDPglucose -> Glucosyl-galactosyl-glucosyl-inner core oligosaccharide lipid A + H+ + UDP  (cytosol)
   Genes: EP13_RS05015

25. Glucosyltransferase III (LPS core synthesis) (GLCTR3)
   Glucosyl-galactosyl-glucosyl-inner core oligosaccharide lipid A + UDPglucose -> Glucosyl-glucosyl-galactosyl-glucosyl-inner core oligosaccharide lipid A + H+ + UDP  (cytosol)
   Genes: EP13_RS05015

26. Heptosyltransferase IV (LPS core synthesis) (HEPT4), EC 2.4.1.56
   ADP-L-glycero-D-manno-heptose + Glucosyl-glucosyl-galactosyl-glucosyl-inner core oligosaccharide lipid A -> ADP + Core oligosaccharide lipid A + H+  (cytosol)

27. Core oligosaccharide lipid A transport via ABC system (periplasm) (COLIPAabcpp)
   ATP [cytosol] + Core oligosaccharide lipid A [cytosol] + H2O [cytosol] -> ADP [cytosol] + H+ [cytosol] + Phosphate [cytosol] + Core oligosaccharide lipid A [periplasm]
   Genes: msbA

28. Core oligosaccharide lipid A transport via ABC system (periplasm to extracellular) (COLIPAabctex)
   ATP [cytosol] + H2O [cytosol] + Core oligosaccharide lipid A [periplasm] -> ADP [cytosol] + H+ [cytosol] + Phosphate [cytosol] + Core oligosaccharide lipid A [extracellular space]
   Genes: lptB and lptA and lptC and lptF and lptG

29. Lipid A transport via ABC system (periplasm) (LIPAabcpp)
   ATP [cytosol] + H2O [cytosol] + KDO(2)-lipid (A) [cytosol] -> ADP [cytosol] + H+ [cytosol] + Phosphate [cytosol] + KDO(2)-lipid (A) [periplasm]
   Genes: EP13_RS06415 or msbA

30. Lipid A transport via ABC system (periplasm to extracellular) (LIPAabctex)
   ATP [cytosol] + H2O [cytosol] + KDO(2)-lipid (A) [periplasm] -> ADP [cytosol] + H+ [cytosol] + Phosphate [cytosol] + KDO(2)-lipid (A) [extracellular space]
   Genes: lptB and lptA and lptC and lptF and lptG

31. Endotoxin Synthesis (palmitoleoyl ACP) (EDTXS3)
   Cis-hexadec-9-enoyl-[acyl-carrier protein] (n-C16:1) + KDO(2)-lipid IV(A) -> Acyl carrier protein + KDO(2)-lipid IV(A) with palmitoleoyl  (cytosol)
   Genes: lpxL

32. Endotoxin Synthesis (myristoyl transferase) (EDTXS4)
   KDO(2)-lipid IV(A) with palmitoleoyl + Myristoyl-ACP (n-C14:0ACP) -> Acyl carrier protein + Cold adapted KDO(2)-lipid (A)  (cytosol)

33. Lipid (cold) A transport via ABC system (periplasm) (LIPACabcpp)
   ATP [cytosol] + H2O [cytosol] + Cold adapted KDO(2)-lipid (A) [cytosol] -> ADP [cytosol] + H+ [cytosol] + Phosphate [cytosol] + Cold adapted KDO(2)-lipid (A) [periplasm]
   Genes: msbA

34. Cold lipid A transport via ABC system (periplasm to extracellular) (CLIPAabctex)
   ATP [cytosol] + H2O [cytosol] + Cold adapted KDO(2)-lipid (A) [periplasm] -> ADP [cytosol] + H+ [cytosol] + Phosphate [cytosol] + Cold adapted KDO(2)-lipid (A) [extracellular space]
   Genes: lptB and lptA and lptC and lptF and lptG

35. Sedoheptulose 7-phosphate isomerase (S7PI), EC 5.3.1.28
   Sedoheptulose 7-phosphate -> D-Glycero-D-manno-heptose 7-phosphate  (cytosol)
   Genes: EP13_RS11225 or EP13_RS14540

36. D-glycero-D-manno-heptose 7-phosphate kinase (GMHEPK)
   ATP + D-Glycero-D-manno-heptose 7-phosphate -> ADP + D-Glycero-D-manno-heptose 1,7-bisphosphate + H+  (cytosol)
   Genes: hldE

37. D-glycero-D-manno-heptose 1,7-bisphosphate phosphatase (GMHEPPA)
   D-Glycero-D-manno-heptose 1,7-bisphosphate + H2O -> D-Glycero-D-manno-heptose 1-phosphate + Phosphate  (cytosol)
   Genes: gmhB

38. D-glycero-D-manno-hepose 1-phosphate adenyltransferase (GMHEPAT), EC 2.7.7.70
   ATP + D-Glycero-D-manno-heptose 1-phosphate + H+ -> ADP-D-glycero-D-manno-heptose + Diphosphate  (cytosol)
   Genes: hldE

39. ADP-D-glycero-D-manno-heptose epimerase (AGMHE), EC 5.1.3.20
   ADP-D-glycero-D-manno-heptose -> ADP-L-glycero-D-manno-heptose  (cytosol)

Genes: lptB, lptA, lptC, lptF, lptG, msbA, lpxL, EP13_RS05015, hldE, gmhB, WP_044055446.1, WP_044055733.1, kdsB, kdsC, kdsA, EP13_RS06415, lpxB, EP13_RS01970, EP13_RS11225, EP13_RS14540, lpxK, lpxD, lpxA, acpP, lpxC, lpxH, EP13_RS12500